Histidine metabolism in Microbacterium esteraromaticum B Mb 05 01
Subsystem of EMBL GEMs Microbacterium esteraromaticum B Mb 05 01, a genome-scale metabolic model of Microbacterium esteraromaticum B Mb 05 01. It holds 13 reactions and 15 genes.
The model file names no subsystems; reactions are grouped by the subsystem or pathway that their identifiers have in BiGG, VMH, KEGG or MetaCyc, so a group may be only a fragment of its pathway.

reaction | equation | compartment | EC | gene rule | PMID
PRPPS: Phosphoribosylpyrophosphate synthetase | ATP + Alpha-D-Ribose 5-phosphate <-> AMP + H+ + 5-Phospho-alpha-D-ribose 1-diphosphate | cytosol | 2.7.6.1 | WP_087131418.1 | -
ATPPRT: ATP phosphoribosyltransferase | ATP + 5-Phospho-alpha-D-ribose 1-diphosphate -> Diphosphate + 1-(5-Phosphoribosyl)-ATP | cytosol | 2.4.2.17 | WP_087130091.1 | -
PRATPP: Phosphoribosyl-ATP pyrophosphatase | H2O + 1-(5-Phosphoribosyl)-ATP -> H+ + Diphosphate + 1-(5-Phosphoribosyl)-AMP | cytosol | 3.6.1.31 | WP_087130092.1 or WP_087130257.1 | -
PRAMPC: Phosphoribosyl-AMP cyclohydrolase | H2O + 1-(5-Phosphoribosyl)-AMP -> 1-(5-Phosphoribosyl)-5-[(5-phosphoribosylamino)methylideneamino]imidazole-4-carboxamide | cytosol | 3.5.4.19 | WP_087130257.1 | -
PRMICI: 1-(5-phosphoribosyl)-5-[(5-phosphoribosylamino)methylideneamino)imidazole-4-carboxamide isomerase | 1-(5-Phosphoribosyl)-5-[(5-phosphoribosylamino)methylideneamino]imidazole-4-carboxamide <-> 5-[(5-phospho-1-deoxyribulos-1-ylamino)methylideneamino]-1-(5-phosphoribosyl)imidazole-4-carboxamide | cytosol | 5.3.1.16 | WP_087133204.1 | -
IG3PS: Imidazole-glycerol-3-phosphate synthase | L-Glutamine + 5-[(5-phospho-1-deoxyribulos-1-ylamino)methylideneamino]-1-(5-phosphoribosyl)imidazole-4-carboxamide -> 5-Amino-1-(5-Phospho-D-ribosyl)imidazole-4-carboxamide + D-erythro-1-(Imidazol-4-yl)glycerol 3-phosphate + L-Glutamate + H+ | cytosol | 4.1.3.- | WP_087130090.1 | -
IGPDH: Imidazoleglycerol-phosphate dehydratase | D-erythro-1-(Imidazol-4-yl)glycerol 3-phosphate -> H2O + 3-(Imidazol-4-yl)-2-oxopropyl phosphate | cytosol | 4.2.1.19 | WP_087133202.1 | -
HSTPT: Histidinol-phosphate transaminase | L-Glutamate + 3-(Imidazol-4-yl)-2-oxopropyl phosphate -> 2-Oxoglutarate + L-Histidinol phosphate | cytosol | 2.6.1.9 | WP_087129662.1 or WP_087133235.1 | -
HISTP: Histidinol-phosphatase | H2O + L-Histidinol phosphate -> L-Histidinol + Phosphate | cytosol | 3.1.3.15 | WP_087133119.1 | -
HISTD: Histidinol dehydrogenase | H2O + L-Histidinol + 2 NAD+ -> 3 H+ + L-Histidine + 2 NADH | cytosol | 1.1.1.23 | WP_087129837.1 | -
HISDr: Histidase r | L-Histidine -> Ammonium + Urocanate | cytosol | 4.3.1.3 | WP_087131587.1 | -
URCN: Urocanase | H2O + Urocanate -> 4-Imidazolone-5-propanoate | cytosol | 4.2.1.49 | WP_087131584.1 | -
IZPN: Imidazolonepropionase | H2O + 4-Imidazolone-5-propanoate -> H+ + N-Formimidoyl-L-glutamate | cytosol | 3.5.2.7 | WP_087129663.1 or WP_087131582.1 | -